A KEGG organism pathway
Organism: Knoellia sp. S7-12 (Prokaryotes > Bacteria > Actinomycetota > Knoellia)
Genes are placed on KEGG's reference pathway by orthology. The organism may not use every step.
Only part of this genome's gene assignments is listed here.

## Reaction sequence 1 (genes listed for only part of it)
(1) 5-Phospho-alpha-D-ribose 1-diphosphate + L-Glutamine => 5-Phosphoribosylamine. 5-Phosphoribosylamine + Diphosphate + L-Glutamate <=> L-Glutamine + 5-Phospho-alpha-D-ribose 1-diphosphate + H2O (R01072, EC 2.4.2.14). Catalysed by amidophosphoribosyltransferase: purF (V6K52_17370).
(2) 5-Phosphoribosylamine => 5'-Phosphoribosylglycinamide. ATP + 5-Phosphoribosylamine + Glycine <=> ADP + Orthophosphate + 5'-Phosphoribosylglycinamide (R04144, EC 6.3.4.13). Catalysed by phosphoribosylamine---glycine ligase: purD (V6K52_17510).
(3) 5'-Phosphoribosylglycinamide => 5'-Phosphoribosyl-N-formylglycinamide. 10-Formyltetrahydrofolate + 5'-Phosphoribosylglycinamide <=> Tetrahydrofolate + 5'-Phosphoribosyl-N-formylglycinamide (R04325, EC 2.1.2.2). Catalysed by phosphoribosylglycinamide formyltransferase 1: purN (V6K52_15350).
(4) 5'-Phosphoribosyl-N-formylglycinamide => 2-(Formamido)-N1-(5'-phosphoribosyl)acetamidine. ATP + 5'-Phosphoribosyl-N-formylglycinamide + L-Glutamine + H2O <=> ADP + Orthophosphate + 2-(Formamido)-N1-(5'-phosphoribosyl)acetamidine + L-Glutamate (R04463, EC 6.3.5.3). Catalysed by phosphoribosylformylglycinamidine synthase: purL (V6K52_17445).
(5) 2-(Formamido)-N1-(5'-phosphoribosyl)acetamidine => Aminoimidazole ribotide. ATP + 2-(Formamido)-N1-(5'-phosphoribosyl)acetamidine <=> ADP + Orthophosphate + Aminoimidazole ribotide (R04208, EC 6.3.3.1). Catalysed by phosphoribosylformylglycinamidine cyclo-ligase: purM (V6K52_17365).
(6) Aminoimidazole ribotide => 5-Carboxyamino-1-(5-phospho-D-ribosyl)imidazole. Reaction R07404.
(7) 5-Carboxyamino-1-(5-phospho-D-ribosyl)imidazole <=> 1-(5-Phospho-D-ribosyl)-5-amino-4-imidazolecarboxylate (R07405, EC 5.4.99.18). Catalysed by 5-(carboxyamino)imidazole ribonucleotide mutase: purE (V6K52_14685).
(8) 1-(5-Phospho-D-ribosyl)-5-amino-4-imidazolecarboxylate <=> 1-(5'-Phosphoribosyl)-5-amino-4-(N-succinocarboxamide)-imidazole. ATP + 1-(5-Phospho-D-ribosyl)-5-amino-4-imidazolecarboxylate + L-Aspartate <=> ADP + Orthophosphate + 1-(5'-Phosphoribosyl)-5-amino-4-(N-succinocarboxamide)-imidazole (R04591, EC 6.3.2.6). Catalysed by phosphoribosylaminoimidazole-succinocarboxamide synthase: V6K52_17470.
(9) 1-(5'-Phosphoribosyl)-5-amino-4-(N-succinocarboxamide)-imidazole <=> 1-(5'-Phosphoribosyl)-5-amino-4-imidazolecarboxamide. 1-(5'-Phosphoribosyl)-5-amino-4-(N-succinocarboxamide)-imidazole <=> Fumarate + 1-(5'-Phosphoribosyl)-5-amino-4-imidazolecarboxamide (R04559, EC 4.3.2.2). Catalysed by adenylosuccinate lyase: purB (V6K52_01415).
(10) 1-(5'-Phosphoribosyl)-5-amino-4-imidazolecarboxamide => 1-(5'-Phosphoribosyl)-5-formamido-4-imidazolecarboxamide. 10-Formyltetrahydrofolate + 1-(5'-Phosphoribosyl)-5-amino-4-imidazolecarboxamide <=> Tetrahydrofolate + 1-(5'-Phosphoribosyl)-5-formamido-4-imidazolecarboxamide (R04560, EC 2.1.2.3). Catalysed by phosphoribosylaminoimidazolecarboxamide formyltransferase / IMP cyclohydrolase: purH (V6K52_15345).
(11) 1-(5'-Phosphoribosyl)-5-formamido-4-imidazolecarboxamide <=> IMP. IMP + H2O <=> 1-(5'-Phosphoribosyl)-5-formamido-4-imidazolecarboxamide (R01127, EC 3.5.4.10). Catalysed by phosphoribosylaminoimidazolecarboxamide formyltransferase / IMP cyclohydrolase: purH.

## Reaction sequence 2
(1) IMP => N6-(1,2-Dicarboxyethyl)-AMP. GTP + IMP + L-Aspartate <=> GDP + Orthophosphate + N6-(1,2-Dicarboxyethyl)-AMP (R01135, EC 6.3.4.4). Catalysed by adenylosuccinate synthase: V6K52_17525.
(2) N6-(1,2-Dicarboxyethyl)-AMP => AMP. N6-(1,2-Dicarboxyethyl)-AMP <=> Fumarate + AMP (R01083, EC 4.3.2.2). Catalysed by adenylosuccinate lyase: purB.
(3) AMP <=> ADP. ATP + AMP <=> 2 ADP (R00127, EC 2.7.4.3). Catalysed by adenylate kinase: V6K52_05425.
(4) ADP <=> ATP. ATP + NDP <=> ADP + Nucleoside triphosphate (R00331, EC 2.7.4.6). Catalysed by nucleoside-diphosphate kinase: ndk (V6K52_07755).

## Reaction sequence 3 (genes listed for only part of it)
(1) IMP => Xanthosine 5'-phosphate. Reaction R01130.
(2) Xanthosine 5'-phosphate => GMP. ATP + Xanthosine 5'-phosphate + Ammonia <=> AMP + Diphosphate + GMP (R01230, EC 6.3.5.2). Catalysed by GMP synthase (glutamine-hydrolysing): guaA (V6K52_15505). Alternatively: ATP + Xanthosine 5'-phosphate + L-Glutamine + H2O <=> AMP + Diphosphate + GMP + L-Glutamate (R01231, EC 6.3.5.2). Catalysed by GMP synthase (glutamine-hydrolysing): guaA.
(3) GMP <=> GDP. ATP + GMP <=> ADP + GDP (R00332, EC 2.7.4.8). Catalysed by guanylate kinase: gmk (V6K52_09360).
(4) GDP <=> GTP. ATP + GDP <=> ADP + GTP (R00330, EC 2.7.4.6). Catalysed by nucleoside-diphosphate kinase: ndk.

## Reaction sequence 4 (genes listed for only part of it)
(1) GMP => Guanosine. Reaction R01227.
(2) Guanosine <=> Guanine. Guanosine + Orthophosphate <=> Guanine + alpha-D-Ribose 1-phosphate (R02147, EC 2.4.2.1). Catalysed by purine-nucleoside/S-methyl-5'-thioadenosine phosphorylase / adenosine deaminase: pgeF (V6K52_12185).
(3) Guanine => Xanthine. Guanine + H2O <=> Xanthine + Ammonia (R01676, EC 3.5.4.3). Catalysed by guanine deaminase: guaD (V6K52_18195).
(4) Xanthine => Urate. Reaction R02103 or R02107.

## Further reactions
Adenosine => Inosine. Adenosine + H2O <=> Inosine + Ammonia (R01560, EC 3.5.4.4). Catalysed by purine-nucleoside/S-methyl-5'-thioadenosine phosphorylase / adenosine deaminase: pgeF.
Inosine <=> Hypoxanthine. Inosine + Orthophosphate <=> Hypoxanthine + alpha-D-Ribose 1-phosphate (R01863, EC 2.4.2.1). Catalysed by purine-nucleoside/S-methyl-5'-thioadenosine phosphorylase / adenosine deaminase: pgeF.
Urate => 5-Hydroxyisourate. Urate + Oxygen + H2O <=> 5-Hydroxyisourate + Hydrogen peroxide (R02106, EC 1.7.3.3). Catalysed by urate oxidase: pucL (V6K52_18100).
5-Hydroxyisourate => 5-Hydroxy-2-oxo-4-ureido-2,5-dihydro-1H-imidazole-5-carboxylate. 5-Hydroxyisourate + H2O <=> 5-Hydroxy-2-oxo-4-ureido-2,5-dihydro-1H-imidazole-5-carboxylate (R06601, EC 3.5.2.17). Catalysed by 5-hydroxyisourate hydrolase: uraH (V6K52_18115).
(S)-Allantoin <=> Allantoate. (S)-Allantoin + H2O <=> Allantoate (R02425, EC 3.5.2.5). Catalysed by allantoinase: allB (V6K52_18170).
Hypoxanthine => IMP. IMP + Diphosphate <=> Hypoxanthine + 5-Phospho-alpha-D-ribose 1-diphosphate (R01132, EC 2.4.2.8). Catalysed by hypoxanthine phosphoribosyltransferase: hpt (V6K52_04255).
dAMP <=> dADP. ATP + dAMP <=> ADP + dADP (R01547, EC 2.7.4.3). Catalysed by adenylate kinase: V6K52_05425.
dADP <=> dATP. ATP + dADP <=> ADP + dATP (R01137, EC 2.7.4.6). Catalysed by nucleoside-diphosphate kinase: ndk.
Adenosine <=> Adenine. Adenosine + Orthophosphate <=> Adenine + alpha-D-Ribose 1-phosphate (R01561, EC 2.4.2.1). Catalysed by purine-nucleoside/S-methyl-5'-thioadenosine phosphorylase / adenosine deaminase: pgeF.
Xanthine => Xanthosine 5'-phosphate. Xanthosine 5'-phosphate + Diphosphate <=> Xanthine + 5-Phospho-alpha-D-ribose 1-diphosphate (R02142, EC 2.4.2.8). Catalysed by hypoxanthine phosphoribosyltransferase: hpt.
Guanine => GMP. GMP + Diphosphate <=> Guanine + 5-Phospho-alpha-D-ribose 1-diphosphate (R01229, EC 2.4.2.8). Catalysed by hypoxanthine phosphoribosyltransferase: hpt.
dGDP <=> dGTP. ATP + dGDP <=> ADP + dGTP (R01857, EC 2.7.4.6). Catalysed by nucleoside-diphosphate kinase: ndk.
dGTP => dGMP. dGTP + H2O <=> dGMP + Diphosphate (R01855, EC 3.6.1.-). Catalysed by XTP/dITP diphosphohydrolase: rdgB (V6K52_07210).
dGMP <=> dGDP. ATP + dGMP <=> ADP + dGDP (R02090, EC 2.7.4.8). Catalysed by guanylate kinase: gmk.
N6-Succino-2-amino-2'-deoxyadenylate => dZMP. N6-Succino-2-amino-2'-deoxyadenylate <=> dZMP + Fumarate (R12851, EC 4.3.2.2). Catalysed by adenylosuccinate lyase: purB.
dZMP => dZDP. dZMP + ATP <=> dZDP + ADP (R12852, EC 2.7.4.8). Catalysed by guanylate kinase: gmk.
dZDP => dZTP. dZDP + ATP <=> dZTP + ADP (R12853, EC 2.7.4.6). Catalysed by nucleoside-diphosphate kinase: ndk.
IDP <=> ITP. ATP + IDP <=> ADP + ITP (R00722, EC 2.7.4.6). Catalysed by nucleoside-diphosphate kinase: ndk.
ITP => IMP. ITP + H2O <=> IMP + Diphosphate (R00720, EC 3.6.1.66). Catalysed by XTP/dITP diphosphohydrolase: rdgB.
alpha-D-Ribose 1-phosphate <=> D-Ribose 5-phosphate (R01057, EC 5.4.2.2). Catalysed by phosphoglucomutase: pgm (V6K52_06655).
XTP => Xanthosine 5'-phosphate. XTP + H2O <=> Xanthosine 5'-phosphate + Diphosphate (R02720, EC 3.6.1.66). Catalysed by XTP/dITP diphosphohydrolase: rdgB.
dIDP <=> dITP. ATP + dIDP <=> ADP + dITP (R03530, EC 2.7.4.6). Catalysed by nucleoside-diphosphate kinase: ndk.
dITP => 2'-Deoxyinosine 5'-phosphate. dITP + H2O <=> 2'-Deoxyinosine 5'-phosphate + Diphosphate (R03531, EC 3.6.1.66). Catalysed by XTP/dITP diphosphohydrolase: rdgB.
Sulfate => Adenylyl sulfate. ATP + Sulfate <=> Diphosphate + Adenylyl sulfate (R00529, EC 2.7.7.4). Catalysed by sulfate adenylyltransferase subunit 2: cysD (V6K52_11500).

Name of this pathway: Purine metabolism - Knoellia sp. S7-12
KEGG pathway kno00230
Class: Metabolism > Nucleotide metabolism

## Modules complete in this genome
De novo purine biosynthesis, PRPP + glutamine => IMP (M00048)
Adenine ribonucleotide biosynthesis, IMP => ADP,ATP (M00049)
